Transport, Outer Membrane in Syntrophothermus lipocalidus DSM 12680
Subsystem of EMBL GEMs Syntrophothermus lipocalidus DSM 12680, a genome-scale metabolic model of Syntrophothermus lipocalidus DSM 12680. It holds 9 reactions and 1 gene.
The model file names no subsystems; reactions are grouped by the subsystem or pathway that their identifiers have in BiGG, VMH, KEGG or MetaCyc, so a group may be only a fragment of its pathway.

1. 3-methylbutanoic acid transport via diffusion (extracellular to periplasm) (3MBtex)
   3-Methylbutanoic acid [extracellular space] ⇌ 3-Methylbutanoic acid [periplasm]
   Genes: WP_013176032.1

2. 4-Hydroxybenzoate transport (extracellular) (4HBZtex)
   4-Hydroxybenzoate [extracellular space] ⇌ 4-Hydroxybenzoate [periplasm]
   Genes: WP_013176032.1

3. Arsenate transporter (extracellular to periplasm) (ASO4tex)
   Arsenate [extracellular space] ⇌ Arsenate [periplasm]
   Genes: WP_013176032.1

4. 4-hydroxyphenylacetate transport via diffusion (extracellular to periplasm) (HPAtex)
   4-Hydroxyphenylacetate [extracellular space] ⇌ 4-Hydroxyphenylacetate [periplasm]

5. Nitrogen exchange, diffusion (extra-organism to periplasm) (N2tex)
   Nitrogen [extracellular space] ⇌ Nitrogen [periplasm]
   Genes: WP_013176032.1

6. Octadecenoate (n-C18:1) transport via facilitated irreversible diffusion (extracellular to periplasm) (OCDCEAtexi)
   Octadecenoate (n-C18:1) [extracellular space] → Octadecenoate (n-C18:1) [periplasm]

7. Oxalate:Formate antiporter (extracellular to periplasm) (OXFOtex)
   Oxalate [extracellular space] ⇌ Oxalate [periplasm]
   Genes: WP_013176032.1

8. Toluene  outer membrane porin transport (TOLtex)
   Toluene [extracellular space] ⇌ Toluene [periplasm]
   Genes: WP_013176032.1

9. Tetradecenoate transport via facilitated irreversible diffusion (extracellular to periplasm) (TTDCEAtexi)
   Tetradecenoate (n-C14:1) [extracellular space] → Tetradecenoate (n-C14:1) [periplasm]